Regulon: Dca56540 targets
Species: Dianthus caryophyllus
Database: PlantRegMap
Method: promoter scan with the factor's binding motif, no further support

Genes with the motif in their promoter (1139):
Dca38525, Dca30741, Dca33333, Dca58212, Dca51518, Dca49720, Dca40321, Dca25718, Dca25944, Dca38918, Dca46685, Dca21159, Dca57112, Dca26789, Dca7917, Dca47273, Dca2094, Dca47490, Dca5981, Dca42785, Dca38378, Dca9084, Dca46659, Dca3886, Dca59773,
Dca10264, Dca13190, Dca57869, Dca28096, Dca40144, Dca21192, Dca44454, Dca47861, Dca52376, Dca12491, Dca7942, Dca48448, Dca37607, Dca17533, Dca31379, Dca17242, Dca4436, Dca61761, Dca24376, Dca61743, Dca3211, Dca26643, Dca33559, Dca14040, Dca21392,
Dca60912, Dca16818, Dca39894, Dca55455, Dca6529, Dca45587, Dca27652, Dca19849, Dca2754, Dca23236, Dca3677, Dca23899, Dca49011, Dca4305, Dca47866, Dca21985, Dca43842, Dca26, Dca8091, Dca4894, Dca56254, Dca7621, Dca54183, Dca22464, Dca37112,
Dca27675, Dca46930, Dca39447, Dca10330, Dca23194, Dca33772, Dca31062, Dca15181, Dca32699, Dca29195, Dca52656, Dca61181, Dca20710, Dca26558, Dca30238, Dca44702, Dca23982, Dca2943, Dca503, Dca54989, Dca45820, Dca16222, Dca45258, Dca41266, Dca53536,
Dca21648, Dca23957, Dca13918, Dca38870, Dca30015, Dca29426, Dca61276, Dca59818, Dca27033, Dca49830, Dca15398, Dca284, Dca3459, Dca32729, Dca408, Dca51358, Dca36705, Dca19040, Dca32963, Dca24208, Dca60603, Dca8914, Dca41610, Dca23766, Dca32109,
Dca13666, Dca14431, Dca41517, Dca43796, Dca59151, Dca37656, Dca4816, Dca25033, Dca3392, Dca35606, Dca12245, Dca47237, Dca51115, Dca11188, Dca54615, Dca33208, Dca45200, Dca31469, Dca5138, Dca49772, Dca23338, Dca2800, Dca20794, Dca51575, Dca27293,
Dca23651, Dca40559, Dca43971, Dca61961, Dca51800, Dca21898, Dca57269, Dca13987, Dca15309, Dca26935, Dca54754, Dca14673, Dca37810, Dca52375, Dca46411, Dca11032, Dca59907, Dca14384, Dca38014, Dca50986, Dca49768, Dca42551, Dca35051, Dca16228, Dca17438,
Dca21252, Dca31157, Dca34276, Dca50404, Dca16894, Dca48613, Dca13787, Dca51368, Dca21934, Dca29078, Dca24067, Dca25251, Dca43414, Dca12825, Dca4246, Dca9112, Dca38849, Dca41520, Dca12321, Dca39893, Dca49368, Dca42185, Dca60093, Dca42545, Dca5846,
Dca31512, Dca34973, Dca37816, Dca4664, Dca16801, Dca47581, Dca40495, Dca2227, Dca62199, Dca53594, Dca18926, Dca25129, Dca29031, Dca28287, Dca29092, Dca60321, Dca41859, Dca47147, Dca32433, Dca17507, Dca55024, Dca13342, Dca13439, Dca1704, Dca33870,
Dca32714, Dca54812, Dca248, Dca30440, Dca8385, Dca14098, Dca22663, Dca11105, Dca47263, Dca24133, Dca59048, Dca5916, Dca6589, Dca20261, Dca53193, Dca30185, Dca51432, Dca46896, Dca5457, Dca49745, Dca41831, Dca10331, Dca9406, Dca21859, Dca53857,
Dca46957, Dca13126, Dca21185, Dca1764, Dca33367, Dca34123, Dca39568, Dca22074, Dca55145, Dca13197, Dca30465, Dca49267, Dca26801, Dca37240, Dca15898, Dca35848, Dca11540, Dca57707, Dca32105, Dca3266, Dca55774, Dca9064, Dca30587, Dca58576, Dca26886,
Dca34522, Dca35921, Dca31942, Dca60599, Dca42129, Dca29671, Dca59204, Dca51375, Dca3, Dca61253, Dca34546, Dca37100, Dca51509, Dca26519, Dca21177, Dca23470, Dca26607, Dca50837, Dca59518, Dca32899, Dca50908, Dca51356, Dca42326, Dca59774, Dca52138,
Dca5898, Dca3017, Dca39145, Dca37535, Dca25752, Dca34786, Dca55543, Dca21289, Dca56823, Dca4065, Dca53271, Dca21566, Dca32218, Dca12807, Dca50357, Dca2930, Dca37864, Dca11500, Dca34187, Dca22739, Dca12454, Dca24253, Dca30742, Dca49882, Dca55181,
Dca39046, Dca19926, Dca18545, Dca61642, Dca51704, Dca59428, Dca9219, Dca60739, Dca22242, Dca20402, Dca47006, Dca20358, Dca24976, Dca40564, Dca43344, Dca58658, Dca32819, Dca49306, Dca52419, Dca17087, Dca52370, Dca33197, Dca6745, Dca8127, Dca57331,
Dca19356, Dca42673, Dca33304, Dca27427, Dca59986, Dca44868, Dca62604, Dca62085, Dca42768, Dca5712, Dca13538, Dca10270, Dca26372, Dca46285, Dca11040, Dca10821, Dca44274, Dca53616, Dca41207, Dca15268, Dca13356, Dca61182, Dca18868, Dca14334, Dca56957,
Dca62413, Dca7246, Dca39589, Dca55092, Dca41537, Dca47524, Dca48445, Dca41714, Dca47402, Dca62295, Dca29813, Dca4302, Dca3409, Dca61469, Dca38053, Dca37772, Dca7943, Dca18630, Dca57699, Dca11614, Dca3016, Dca53644, Dca58429, Dca36548, Dca55037,
Dca33741, Dca46297, Dca60236, Dca3445, Dca52377, Dca19229, Dca18705, Dca49493, Dca2867, Dca46236, Dca27417, Dca61539, Dca10286, Dca13789, Dca57090, Dca36681, Dca14702, Dca8432, Dca12787, Dca30586, Dca21802, Dca31390, Dca15482, Dca53688, Dca779,
Dca9925, Dca10857, Dca5334, Dca36799, Dca30216, Dca30760, Dca14513, Dca46168, Dca7450, Dca39337, Dca50292, Dca31159, Dca53143, Dca34955, Dca48479, Dca62568, Dca30071, Dca11845, Dca39704, Dca23944, Dca42483, Dca35361, Dca15484, Dca40927, Dca25580,
Dca23425, Dca32423, Dca36712, Dca28433, Dca21188, Dca39835, Dca10841, Dca61621, Dca19869, Dca42004, Dca37350, Dca35144, Dca42016, Dca31808, Dca5925, Dca53340, Dca8848, Dca176, Dca26498, Dca105, Dca6775, Dca31809, Dca7779, Dca48693, Dca30814,
Dca31592, Dca12017, Dca48199, Dca49975, Dca42789, Dca37239, Dca20984, Dca28741, Dca37620, Dca21306, Dca59935, Dca52115, Dca25424, Dca59289, Dca24313, Dca55383, Dca39618, Dca5495, Dca59467, Dca823, Dca51142, Dca5751, Dca36986, Dca22858, Dca37920,
Dca8696, Dca35383, Dca27434, Dca52655, Dca48237, Dca45886, Dca52727, Dca25584, Dca40287, Dca27611, Dca4681, Dca48011, Dca58824, Dca23945, Dca33270, Dca37241, Dca62151, Dca52605, Dca24551, Dca10393, Dca57390, Dca21224, Dca40032, Dca45451, Dca52859,
Dca41543, Dca13788, Dca39596, Dca51499, Dca34124, Dca13271, Dca47112, Dca43395, Dca18037, Dca33489, Dca29466, Dca61709, Dca54818, Dca38200, Dca6673, Dca27482, Dca51284, Dca22638, Dca61360, Dca53245, Dca19471, Dca26335, Dca30540, Dca46013, Dca15485,
Dca15313, Dca25865, Dca28253, Dca13002, Dca44302, Dca33535, Dca28150, Dca47034, Dca40579, Dca53834, Dca19066, Dca2624, Dca56346, Dca30170, Dca12702, Dca44960, Dca39601, Dca40027, Dca24683, Dca23364, Dca49713, Dca36405, Dca18869, Dca12635, Dca46262,
Dca20761, Dca21927, Dca400, Dca13859, Dca11663, Dca28033, Dca23893, Dca20177, Dca45367, Dca519, Dca17830, Dca17520, Dca18337, Dca54360, Dca29608, Dca57332, Dca46225, Dca4748, Dca26216, Dca38309, Dca58392, Dca11879, Dca34627, Dca30801, Dca31351,
Dca32476, Dca37721, Dca59181, Dca1097, Dca30795, Dca9209, Dca9312, Dca46827, Dca48163, Dca16382, Dca17675, Dca39944, Dca1967, Dca5771, Dca38313, Dca50339, Dca35423, Dca45058, Dca9080, Dca25658, Dca44001, Dca61611, Dca12856, Dca45865, Dca62500,
Dca45755, Dca31842, Dca44969, Dca424, Dca6199, Dca2111, Dca15402, Dca34761, Dca59148, Dca47646, Dca22066, Dca58918, Dca61247, Dca24839, Dca17139, Dca41412, Dca10007, Dca13040, Dca5108, Dca49549, Dca22035, Dca49269, Dca41987, Dca59290, Dca61599,
Dca16986, Dca11170, Dca33576, Dca40008, Dca42102, Dca27810, Dca5515, Dca22117, Dca20738, Dca45777, Dca48711, Dca37580, Dca15102, Dca12069, Dca23833, Dca28917, Dca21052, Dca23839, Dca20329, Dca25029, Dca11110, Dca4389, Dca52917, Dca27585, Dca23413,
Dca60249, Dca41806, Dca5971, Dca54926, Dca2202, Dca34200, Dca19767, Dca41845, Dca16803, Dca58018, Dca18376, Dca8617, Dca42719, Dca31817, Dca12485, Dca2352, Dca62519, Dca23940, Dca23382, Dca57678, Dca5765, Dca21713, Dca22928, Dca59001, Dca19938,
Dca56653, Dca48510, Dca54425, Dca62036, Dca59134, Dca24514, Dca492, Dca62547, Dca18305, Dca364, Dca50092, Dca33700, Dca17977, Dca14041, Dca38873, Dca42610, Dca53961, Dca30600, Dca19814, Dca37884, Dca48846, Dca60565, Dca21856, Dca40640, Dca22255,
Dca32790, Dca16936, Dca44272, Dca53420, Dca33102, Dca23162, Dca54316, Dca12571, Dca20399, Dca27439, Dca37256, Dca43571, Dca44950, Dca60053, Dca6674, Dca17060, Dca59311, Dca56257, Dca54194, Dca8, Dca36796, Dca50214, Dca28821, Dca45873, Dca52469,
Dca11990, Dca42428, Dca17027, Dca42510, Dca61239, Dca13695, Dca27779, Dca58142, Dca26486, Dca34055, Dca11193, Dca8687, Dca12821, Dca13004, Dca52492, Dca59772, Dca5583, Dca27440, Dca38748, Dca48153, Dca55681, Dca24039, Dca24685, Dca10738, Dca11190,
Dca13041, Dca31621, Dca57255, Dca12342, Dca21787, Dca13093, Dca49280, Dca43998, Dca19208, Dca25717, Dca50295, Dca31669, Dca17413, Dca51369, Dca10226, Dca35702, Dca56693, Dca1312, Dca56513, Dca14261, Dca62142, Dca22967, Dca29701, Dca50413, Dca55572,
Dca33155, Dca54586, Dca6668, Dca44752, Dca48707, Dca44637, Dca607, Dca48096, Dca52338, Dca17119, Dca1831, Dca46778, Dca45625, Dca43575, Dca41750, Dca42132, Dca24324, Dca8313, Dca5844, Dca21243, Dca16729, Dca44225, Dca56299, Dca18380, Dca59548,
Dca39006, Dca41756, Dca52726, Dca34420, Dca53577, Dca61972, Dca5375, Dca52257, Dca15925, Dca22048, Dca1234, Dca37967, Dca43460, Dca4339, Dca43714, Dca44797, Dca51391, Dca14039, Dca13006, Dca36406, Dca21716, Dca3146, Dca7465, Dca15331, Dca23251,
Dca5251, Dca40323, Dca57458, Dca18649, Dca31158, Dca50801, Dca17393, Dca14199, Dca30056, Dca39989, Dca54548, Dca40588, Dca20074, Dca212, Dca2573, Dca53991, Dca10968, Dca10197, Dca19083, Dca21589, Dca9593, Dca11248, Dca58047, Dca16426, Dca21103,
Dca2485, Dca27263, Dca4483, Dca53561, Dca7820, Dca2473, Dca6598, Dca30023, Dca6617, Dca17213, Dca46921, Dca23363, Dca61797, Dca20112, Dca27664, Dca26585, Dca16129, Dca718, Dca50192, Dca42720, Dca14690, Dca34180, Dca10329, Dca55613, Dca15433,
Dca28412, Dca19475, Dca15077, Dca4258, Dca4735, Dca54584, Dca15446, Dca24711, Dca39995, Dca59436, Dca49362, Dca23132, Dca28308, Dca18208, Dca41743, Dca19768, Dca9071, Dca56100, Dca51577, Dca38809, Dca55478, Dca46064, Dca34479, Dca29495, Dca14681,
Dca17888, Dca2004, Dca37608, Dca39358, Dca31325, Dca49583, Dca6822, Dca3106, Dca19134, Dca28978, Dca38177, Dca35406, Dca46043, Dca1751, Dca8706, Dca40148, Dca14312, Dca50065, Dca15366, Dca49926, Dca23020, Dca19753, Dca5227, Dca53942, Dca32296,
Dca60820, Dca33726, Dca19240, Dca9639, Dca53065, Dca21972, Dca14385, Dca27530, Dca61379, Dca13196, Dca28759, Dca13236, Dca631, Dca17058, Dca44949, Dca24134, Dca54524, Dca27977, Dca28375, Dca7738, Dca5490, Dca56557, Dca31863, Dca49615, Dca8284,
Dca11442, Dca47737, Dca3772, Dca27100, Dca11844, Dca59953, Dca59231, Dca48152, Dca19463, Dca51964, Dca3111, Dca38852, Dca23244, Dca56354, Dca39988, Dca47150, Dca27311, Dca6074, Dca11665, Dca15483, Dca10776, Dca26170, Dca28268, Dca11860, Dca46738,
Dca51346, Dca42317, Dca40452, Dca35973, Dca10754, Dca30531, Dca24290, Dca55591, Dca14277, Dca40668, Dca6714, Dca18862, Dca58048, Dca39100, Dca7705, Dca40895, Dca29814, Dca14270, Dca17928, Dca54747, Dca42851, Dca53011, Dca51470, Dca37259, Dca4016,
Dca2440, Dca59887, Dca62176, Dca40053, Dca14054, Dca29079, Dca30593, Dca6114, Dca2860, Dca10785, Dca38312, Dca2533, Dca43235, Dca545, Dca40040, Dca283, Dca21309, Dca39101, Dca5809, Dca13551, Dca46622, Dca62376, Dca43042, Dca36661, Dca11498,
Dca43640, Dca26304, Dca9079, Dca39472, Dca12189, Dca51209, Dca26430, Dca19637, Dca2404, Dca44045, Dca44867, Dca25160, Dca60352, Dca14850, Dca37828, Dca17897, Dca6731, Dca27846, Dca59950, Dca9550, Dca886, Dca37781, Dca24080, Dca52189, Dca41611,
Dca14502, Dca37322, Dca9532, Dca52939, Dca26700, Dca32187, Dca45941, Dca25591, Dca25259, Dca29710, Dca22896, Dca62301, Dca55325, Dca40451, Dca17880, Dca11559, Dca54288, Dca60421, Dca37159, Dca34082, Dca14921, Dca12510, Dca13445, Dca27139, Dca31201,
Dca35633, Dca50629, Dca2258, Dca21973, Dca23666, Dca4974, Dca1560, Dca40578, Dca60015, Dca27376, Dca42426, Dca29768, Dca33725, Dca12598, Dca61991, Dca22758, Dca6395, Dca196, Dca29206, Dca4063, Dca48982, Dca28810, Dca60819, Dca5834, Dca15449,
Dca55314, Dca53589, Dca58150, Dca19758, Dca49311, Dca41339, Dca37780, Dca52738, Dca21376, Dca61898, Dca49449, Dca23681, Dca21880, Dca193
